Pathway: Pentose and glucuronate interconversions - Psilocybe cubensis (magic mushroom)
KEGG pathway pcub00040
Organism: Psilocybe cubensis (magic mushroom) (Eukaryotes > Fungi > Basidiomycetes > Agaricomycetes)
Derived from the reference map by orthology, which does not show that the pathway is active here.
Only part of this genome's gene assignments is listed here.
Class: Metabolism > Carbohydrate metabolism

Reactions:
  UDP-glucose <=> UDP-glucuronate. UDP-glucose + H2O + 2 NAD+ <=> UDP-glucuronate + 2 NADH + 2 H+ (R00286, EC 1.1.1.22). Catalysed by UDPglucose 6-dehydrogenase: JR316_0013062.
  D-Glucuronate <=> L-Gulonate. L-Gulonate + NADP+ <=> D-Glucuronate + NADPH + H+ (R01481, EC 1.1.1.2). Catalysed by alcohol dehydrogenase (NADP+): JR316_0009580, JR316_0009591.
  Xylitol <=> D-Xylulose. Xylitol + NAD+ <=> D-Xylulose + NADH + H+ (R01896, EC 1.1.1.9). Catalysed by D-xylulose reductase: JR316_0004665.
  D-Xylulose <=> D-Xylulose 5-phosphate. ATP + D-Xylulose <=> ADP + D-Xylulose 5-phosphate (R01639, EC 2.7.1.17). Catalysed by xylulokinase: JR316_0008040.
  L-Glyceraldehyde => Glycerol. L-Glyceraldehyde + NADPH + H+ <=> Glycerol + NADP+ (R10563, EC 1.1.1.372). Catalysed by L-glyceraldehyde reductase: JR316_0002526.
  Pectin => Pectate. Pectin + n H2O <=> n Methanol + Pectate (R02362, EC 3.1.1.11). Catalysed by pectinesterase: JR316_0006939.
  D-Glucose 1-phosphate => UDP-glucose. UTP + D-Glucose 1-phosphate <=> Diphosphate + UDP-glucose (R00289, EC 2.7.7.9). Catalysed by UTP--glucose-1-phosphate uridylyltransferase: JR316_0001933, JR316_0001934.
  Xylitol <=> D-Xylose. Xylitol + NADP+ <=> D-Xylose + NADPH + H+ (R01431, EC 1.1.1.307, 1.1.1.431). Catalysed by D-xylose reductase: JR316_0009805.
  D-Xylose => D-Xylonolactone. D-Xylose + NADP+ <=> D-Xylonolactone + NADPH + H+ (R01430, EC 1.1.1.179). Catalysed by D-xylose 1-dehydrogenase (NADP+, D-xylono-1,5-lactone-forming): JR316_0008115.
  D-Xylose => Xylitol. Xylitol + NAD+ <=> D-Xylose + NADH + H+ (R09477, EC 1.1.1.307, 1.1.1.430). Catalysed by D-xylose reductase: JR316_0009805.
  2-Dehydro-3-deoxy-D-gluconate <=> (4S)-4,6-Dihydroxy-2,5-dioxohexanoate. 2-Dehydro-3-deoxy-D-gluconate + NAD+ <=> (4S)-4,6-Dihydroxy-2,5-dioxohexanoate + NADH + H+ (R01542, EC 1.1.1.127). Catalysed by 2-dehydro-3-deoxy-D-gluconate 5-dehydrogenase: JR316_0008867.
  D-Ribulose 5-phosphate <=> D-Xylulose 5-phosphate (R01529, EC 5.1.3.1). Catalysed by ribulose-phosphate 3-epimerase: JR316_0001108.
  D-Ribulose <=> D-Ribulose 5-phosphate. ATP + D-Ribulose <=> ADP + D-Ribulose 5-phosphate (R01526, EC 2.7.1.47). Catalysed by D-ribulokinase: JR316_0005191.
  L-Arabitol <=> L-Xylulose. L-Arabitol + NAD+ <=> L-Xylulose + NADH + H+ (R01903, EC 1.1.1.12). Catalysed by L-arabinitol 4-dehydrogenase: JR316_0007964.
  D-Arabitol <=> D-Xylulose. D-Arabitol + NADP+ <=> D-Xylulose + NADPH + H+ (R07143, EC 1.1.1.287). Catalysed by D-arabinitol dehydrogenase (NADP+): JR316_0010009, JR316_0010045.
  D-Arabitol <=> D-Ribulose. D-Arabitol + NADP+ <=> D-Ribulose + NADPH + H+ (R07144, EC 1.1.1.287). Catalysed by D-arabinitol dehydrogenase (NADP+): JR316_0010009, JR316_0010045.
